Glycosphingolipid biosynthesis - lacto and neolacto series - Acyrthosiphon pisum (pea aphid)
KEGG pathway api00601
Organism: Acyrthosiphon pisum (pea aphid) (Eukaryotes > Animals > Insects > other Insecta)
Derived from the reference map by orthology, which does not show that the pathway is active here.
Class: Metabolism > Glycan biosynthesis and metabolism

## Reactions
  Lc3Cer => Paragloboside. UDP-D-galactose + Lc3Cer <=> UDP + Paragloboside (R05977, EC 2.4.1.-). Catalysed by beta-1,4-galactosyltransferase 1: NV135 (100302475).
  nLc5Cer => nLc6Cer. UDP-D-galactose + nLc5Cer <=> UDP + nLc6Cer (R06033, EC 2.4.1.-). Catalysed by beta-1,4-galactosyltransferase 1: NV135.
  Paragloboside => IV4Gala-nLc4-Cer. UDP-D-galactose + Paragloboside <=> UDP + IV4Gala-nLc4-Cer (R11375, EC 2.4.1.228). Catalysed by lactosylceramide 4-alpha-galactosyltransferase: 100570817, 100571406.
